Protein biosynthesis > ribosome biogenesis > rRNA biosynthesis > post-transcriptional rRNA modification > methylation > rRNA guanosine methyltransferase (RID2/Bud23/WBSCR22)
Physcomitrium patens, MapMan bin assignment (PLAZA 5.0)

Identifier: 17.1.1.2.1.4
Parent bin: Protein biosynthesis > ribosome biogenesis > rRNA biosynthesis > post-transcriptional rRNA modification > methylation

Genes assigned to this bin (1):
- LOC112289312 (18S rRNA (guanine-N(7))-methyltransferase RID2)
